DTTP biosynthesis in Sulfitobacter mediterraneus

Class: Pyrimidine metabolism. Proteins placed by automatic annotation (unreviewed entries).

Member: thymidylate synthase (FAD) (EC 2.1.1.148). Genes: thyX (PM02_14175, A0A061SSG9)
  dUMP + (6R)-5,10-methylene-5,6,7,8-tetrahydrofolate + NADPH + H(+) = dTMP + (6S)-5,6,7,8-tetrahydrofolate + NADP(+) [RHEA:29043]
